TCA cycle in Halalkalibacterium halodurans C-125

Genome GCF_000011145.1 (Bacilli); 13 of 16 orthologous groups present.

- GltA, Citrate synthase (COG0372; EC 2.3.3.16): AYT26_RS15895 (WP_010899303.1, 372 aa), AYT26_RS19690 (WP_010900049.1, 368 aa)
  oxaloacetate + acetyl-CoA + H2O = citrate + CoA + H(+)
- AcnA, Aconitase A (COG1048; EC 4.2.1.3): AYT26_RS11620 (WP_010898455.1, 907 aa)
  citrate = D-threo-isocitrate
- Icd, Isocitrate dehydrogenase (COG0538; EC 1.1.1.42): AYT26_RS15890 (WP_010899302.1, 422 aa)
  D-threo-isocitrate + NADP(+) = 2-oxoglutarate + CO2 + NADPH
- LeuB, Isocitrate dehydrogenase (COG0473; EC 1.1.1.42): AYT26_RS05645 (WP_010897240.1, 353 aa), AYT26_RS15390 (WP_010899201.1, 363 aa)
  D-threo-isocitrate + NADP(+) = 2-oxoglutarate + CO2 + NADPH
- SucA, 2-oxoglutarate dehydrogenase complex, dehydrogenase (E1) component (COG0567; EC 1.2.4.2): AYT26_RS11175 (WP_010898362.1, 945 aa)
  N(6)-[(R)-lipoyl]-L-lysyl-[protein] + 2-oxoglutarate + H(+) = N(6)-[(R)-S(8)-succinyldihydrolipoyl]-L-lysyl-[protein] + CO2
- SucD, Succinyl-CoA synthetase, alpha subunit (COG0074; EC 6.2.1.5): AYT26_RS12465 (WP_010898622.1, 302 aa)
  succinate + ATP + CoA = succinyl-CoA + ADP + phosphate
- SucC, Succinyl-CoA synthetase, beta subunit (COG0045; EC 6.2.1.5): AYT26_RS12470 (WP_010898623.1, 386 aa)
  succinate + ATP + CoA = succinyl-CoA + ADP + phosphate
- SdhA, Succinate dehydrogenase, flavoprotein subunit (COG1053; EC 1.3.5.1): AYT26_RS15555 (WP_010899236.1, 589 aa)
  a quinone + succinate = fumarate + a quinol
- SdhB/FrdB, Succinate dehydrogenase, Fe-S protein subunit (COG0479; EC 1.3.5.1): AYT26_RS15550 (WP_010899235.1, 251 aa)
  a quinone + succinate = fumarate + a quinol
- TtdA, Fumarate hydratase class I, N-terminal domain (COG1951; EC 4.2.1.2): AYT26_RS04705 (WP_010897067.1, 512 aa)
  (S)-malate = fumarate + H2O
- FumA, Fumarate hydratase class I, C-terminal domain (COG1838; EC 4.2.1.2): AYT26_RS04705 (WP_010897067.1, 512 aa)
  (S)-malate = fumarate + H2O
- FumC, Fumarase hydratase, class II (COG0114; EC 4.2.1.2): AYT26_RS07520 (WP_010897610.1, 462 aa)
  (S)-malate = fumarate + H2O
- Mdh, Malate dehydrogenase (COG0039; EC 1.1.1.37): AYT26_RS15885 (WP_010899301.1, 314 aa), AYT26_RS19760 (WP_010900062.1, 310 aa)
  (S)-malate + NAD(+) = oxaloacetate + NADH + H(+)
Not found in this genome: AcnB (COG1049), IcdM (COG2838), AllD (COG2055)
